A KEGG organism pathway
Organism: Stenotrophomonas rhizophila (Prokaryotes > Bacteria > other Gammaproteobacteria > Stenotrophomonas)
The steps and any description are KEGG's general ones. This genome's genes are matched to them by orthology.

[Reaction sequence 1 (genes listed for only part of it)]
(1) D-Glucose 1-phosphate => ADP-glucose. Reaction R00948. No gene is listed for this step.
(2) ADP-glucose => Amylose. ADP-glucose + Amylose <=> ADP + Amylose (R02421, EC 2.4.1.21). Catalysed by starch synthase: BAY15_2110.
(3) Amylose <=> Starch (R02110, EC 2.4.1.18). Catalysed by 1,4-alpha-glucan branching enzyme: BAY15_2109.
(4) Starch => Maltodextrin. Starch + n H2O <=> (n+1) Maltodextrin (R11261, EC 3.2.1.68). Catalysed by isoamylase: BAY15_2104.
(5) Maltodextrin <=> 1-alpha-D-[(1->4)-alpha-D-Glucosyl](n-1)-alpha-D-glucopyranoside (R01824, EC 5.4.99.15). Catalysed by (1->4)-alpha-D-glucan 1-alpha-D-glucosylmutase: BAY15_2106.
(6) 1-alpha-D-[(1->4)-alpha-D-Glucosyl](n-1)-alpha-D-glucopyranoside => alpha,alpha-Trehalose. 1-alpha-D-[(1->4)-alpha-D-Glucosyl](n-1)-alpha-D-glucopyranoside + H2O <=> alpha,alpha-Trehalose + Maltodextrin (R11256, EC 3.2.1.141). Catalysed by maltooligosyltrehalose trehalohydrolase: BAY15_2108.

[Further reactions]
  D-Glucose 1-phosphate => UDP-glucose. UTP + D-Glucose 1-phosphate <=> Diphosphate + UDP-glucose (R00289, EC 2.7.7.9). Catalysed by UTP--glucose-1-phosphate uridylyltransferase: BAY15_1703.
  Starch => D-Glucose 1-phosphate. Starch + Orthophosphate <=> Amylose + D-Glucose 1-phosphate (R02111, EC 2.4.1.1). Catalysed by 4-alpha-glucanotransferase: BAY15_2107.
  D-Glucose 1-phosphate <=> D-Glucose 6-phosphate (R08639, EC 5.4.2.2). Catalysed by phosphomannomutase / phosphoglucomutase: BAY15_0499, BAY15_0721.
  D-Glucose => D-Glucose 6-phosphate. ATP + D-Glucose <=> ADP + D-Glucose 6-phosphate (R00299, EC 2.7.1.2). Catalysed by glucokinase: BAY15_1593, BAY15_1758, BAY15_3178.
  alpha,alpha-Trehalose => D-Glucose. alpha,alpha-Trehalose + H2O <=> 2 D-Glucose (R00010, EC 3.2.1.28). Catalysed by alpha,alpha-trehalase: BAY15_1272.
  D-Glucose 6-phosphate <=> D-Fructose 6-phosphate (R00771, EC 5.3.1.9). Catalysed by glucose-6-phosphate isomerase: BAY15_1584.
  UDP-glucose + D-Glucose 6-phosphate => alpha,alpha'-Trehalose 6-phosphate. UDP-glucose + alpha-D-Glucose 6-phosphate <=> UDP + alpha,alpha'-Trehalose 6-phosphate (R02737, EC 2.4.1.15). Catalysed by trehalose 6-phosphate synthase: BAY15_2908.
  alpha,alpha'-Trehalose 6-phosphate => alpha,alpha-Trehalose. alpha,alpha'-Trehalose 6-phosphate + H2O <=> alpha,alpha-Trehalose + Orthophosphate (R02778, EC 3.1.3.12). Catalysed by trehalose 6-phosphate phosphatase: BAY15_2906.
  Cellobiose => D-Glucose. Cellobiose + H2O <=> 2 D-Glucose (R00306, EC 3.2.1.21). Catalysed by beta-glucosidase: BAY15_0544, BAY15_2019, BAY15_2024, BAY15_2210, BAY15_3416.
  Cellodextrin => Cellobiose + D-Glucose. Cellodextrin + (n-2) H2O <=> (n-2) D-Glucose + Cellobiose (R02887, EC 3.2.1.21). Catalysed by beta-glucosidase: BAY15_0544, BAY15_2019, BAY15_2024, BAY15_2210, BAY15_3416.
  Maltose => D-Glucose. Maltose + H2O <=> 2 D-Glucose (R00028, EC 3.2.1.20). Catalysed by alpha-glucosidase: BAY15_1168, BAY15_1170, BAY15_3535.
  Maltose => D-Glucose + Amylose. Amylose + n D-Glucose <=> n Maltose (R05196, EC 2.4.1.25). Catalysed by 4-alpha-glucanotransferase: BAY15_2107.
  Sucrose => D-Glucose + D-Fructose. Sucrose + H2O <=> D-Fructose + D-Glucose (R00801, EC 3.2.1.20). Catalysed by alpha-glucosidase: BAY15_1168, BAY15_1170, BAY15_3535.
  D-Fructose => D-Fructose 6-phosphate. ATP + D-Fructose <=> ADP + D-Fructose 6-phosphate (R00760, EC 2.7.1.4). Catalysed by fructokinase: BAY15_1765.
  beta-D-Glucoside => D-Glucose. beta-D-Glucoside + H2O <=> D-Glucose + ROH (R03527, EC 3.2.1.21). Catalysed by beta-glucosidase: BAY15_0544, BAY15_2019, BAY15_2024, BAY15_2210, BAY15_3416.

Name of this pathway: Starch and sucrose metabolism - Stenotrophomonas rhizophila
KEGG pathway srh00500
Class: Metabolism > Carbohydrate metabolism
